IMP biosynthesis via de novo pathway in Flavobacterium commune

Class: Purine metabolism. Proteins placed by automatic annotation (unreviewed entries).

Sub-pathway: IMP from 5-formamido-1-(5-phospho-D-ribosyl)imidazole-4-carboxamide
Step 1 of 1: IMP cyclohydrolase (EC 3.5.4.10); phosphoribosylaminoimidazolecarboxamide formyltransferase (EC 2.1.2.3). Genes: purH (BIW12_04260, A0A1D9P861)
  IMP + H2O = 5-formamido-1-(5-phospho-D-ribosyl)imidazole-4-carboxamide [RHEA:18445]
  (6R)-10-formyltetrahydrofolate + 5-amino-1-(5-phospho-beta-D-ribosyl)imidazole-4-carboxamide = 5-formamido-1-(5-phospho-D-ribosyl)imidazole-4-carboxamide + (6S)-5,6,7,8-tetrahydrofolate [RHEA:22192]

Sub-pathway: N(1)-(5-phospho-D-ribosyl)glycinamide from 5-phospho-alpha-D-ribose 1-diphosphate
Step 2 of 2: phosphoribosylamine--glycine ligase (EC 6.3.4.13). Genes: purD (BIW12_06460, A0A1D9P974)
  5-phospho-beta-D-ribosylamine + glycine + ATP = N(1)-(5-phospho-beta-D-ribosyl)glycinamide + ADP + phosphate + H(+) [RHEA:17453]

Sub-pathway: N(2)-formyl-N(1)-(5-phospho-D-ribosyl)glycinamide from N(1)-(5-phospho-D-ribosyl)glycinamide (10-formyl THF route)
Step 1 of 1: phosphoribosylglycinamide formyltransferase 1 (EC 2.1.2.2). Genes: purN (BIW12_05590, A0A1D9P8R7)
  N(1)-(5-phospho-beta-D-ribosyl)glycinamide + (6R)-10-formyltetrahydrofolate = N(2)-formyl-N(1)-(5-phospho-beta-D-ribosyl)glycinamide + (6S)-5,6,7,8-tetrahydrofolate + H(+) [RHEA:15053]

Sub-pathway: N(2)-formyl-N(1)-(5-phospho-D-ribosyl)glycinamide from N(1)-(5-phospho-D-ribosyl)glycinamide (formate route)
Step 1 of 1: phosphoribosylglycinamide formyltransferase 2 (EC 6.3.1.21). Genes: purT (BIW12_09435, A0A1D9PBD5)
  N(1)-(5-phospho-beta-D-ribosyl)glycinamide + formate + ATP = N(2)-formyl-N(1)-(5-phospho-beta-D-ribosyl)glycinamide + ADP + phosphate + H(+) [RHEA:24829]

Sub-pathway: 5-amino-1-(5-phospho-D-ribosyl)imidazole from N(2)-formyl-N(1)-(5-phospho-D-ribosyl)glycinamide
Step 1 of 2: phosphoribosylformylglycinamidine synthase (EC 6.3.5.3). Genes: purL (BIW12_12020, A0A1D9PD98)
  N(2)-formyl-N(1)-(5-phospho-beta-D-ribosyl)glycinamide + L-glutamine + ATP + H2O = 2-formamido-N(1)-(5-O-phospho-beta-D-ribosyl)acetamidine + L-glutamate + ADP + phosphate + H(+) [RHEA:17129]
Step 2 of 2: phosphoribosylformylglycinamidine cyclo-ligase (EC 6.3.3.1). Genes: BIW12_02870 (A0A1D9P7D0)
  2-formamido-N(1)-(5-O-phospho-beta-D-ribosyl)acetamidine + ATP = 5-amino-1-(5-phospho-beta-D-ribosyl)imidazole + ADP + phosphate + H(+) [RHEA:23032]

Sub-pathway: 5-amino-1-(5-phospho-D-ribosyl)imidazole-4-carboxylate from 5-amino-1-(5-phospho-D-ribosyl)imidazole (N5-CAIR route)
Step 1 of 2: 5-(carboxyamino)imidazole ribonucleotide synthase (EC 6.3.4.18). Genes: purK (BIW12_03705, A0A1D9P7U6)
  5-amino-1-(5-phospho-beta-D-ribosyl)imidazole + hydrogencarbonate + ATP = 5-carboxyamino-1-(5-phospho-D-ribosyl)imidazole + ADP + phosphate + 2 H(+) [RHEA:19317]
Step 2 of 2: 5-(carboxyamino)imidazole ribonucleotide mutase (EC 5.4.99.18). Genes: purE (BIW12_03715, A0A1D9P931)
  5-carboxyamino-1-(5-phospho-D-ribosyl)imidazole + H(+) = 5-amino-1-(5-phospho-D-ribosyl)imidazole-4-carboxylate [RHEA:13193]

Sub-pathway: 5-amino-1-(5-phospho-D-ribosyl)imidazole-4-carboxamide from 5-amino-1-(5-phospho-D-ribosyl)imidazole-4-carboxylate
Step 1 of 2: phosphoribosylaminoimidazolesuccinocarboxamide synthase (EC 6.3.2.6). Genes: purC (BIW12_13570, A0A1D9PCR6)
  5-amino-1-(5-phospho-D-ribosyl)imidazole-4-carboxylate + L-aspartate + ATP = (2S)-2-[5-amino-1-(5-phospho-beta-D-ribosyl)imidazole-4-carboxamido]succinate + ADP + phosphate + 2 H(+) [RHEA:22628]
Step 2 of 2: adenylosuccinate lyase (EC 4.3.2.2). Genes: BIW12_01795 (A0A1D9P6Y1)
  (2S)-2-[5-amino-1-(5-phospho-beta-D-ribosyl)imidazole-4-carboxamido]succinate = 5-amino-1-(5-phospho-beta-D-ribosyl)imidazole-4-carboxamide + fumarate [RHEA:23920]
  N(6)-(1,2-dicarboxyethyl)-AMP = fumarate + AMP [RHEA:16853]

Sub-pathway: formate from 10-formyl-5,6,7,8-tetrahydrofolate
Step 1 of 1: formyltetrahydrofolate deformylase (EC 3.5.1.10). Genes: purU (BIW12_02305, A0A1D9P6Z7)
  (6R)-10-formyltetrahydrofolate + H2O = (6S)-5,6,7,8-tetrahydrofolate + formate + H(+) [RHEA:19833]
